Organism: Orlajensenia flava. Proteins placed by automatic annotation (unreviewed entries).

Sub-pathway: 7,8-dihydroneopterin triphosphate from GTP
Step 1 of 1: GTP cyclohydrolase I (EC 3.5.4.16). Genes: folE (E6C70_14525, A0A4S4FKC0)
  GTP + H2O = 7,8-dihydroneopterin 3'-triphosphate + formate + H(+) [RHEA:17473]

Pathway: 7,8-dihydroneopterin triphosphate biosynthesis (cofactor biosynthesis) in Orlajensenia flava.
